7,8-dihydroneopterin triphosphate biosynthesis in Pseudothauera nasutitermitis

Class: Cofactor biosynthesis. Proteins placed by automatic annotation (unreviewed entries).

Sub-pathway: 7,8-dihydroneopterin triphosphate from GTP
Step 1 of 1: GTP cyclohydrolase I (EC 3.5.4.16). Genes: folE2 (E6C76_19160, A0A4S4ARL0)
  GTP + H2O = 7,8-dihydroneopterin 3'-triphosphate + formate + H(+) [RHEA:17473]
